Gluconeogenesis in Colletotrichum chlorophyti

Class: Carbohydrate biosynthesis. Proteins placed by automatic annotation (unreviewed entries).

Member: triose-phosphate isomerase (EC 5.3.1.1). Genes: CCHL11_09057 (A0A1Q8RAU8), CCHL11_03067 (A0A1Q8RG35), CCHL11_07941 (A0A1Q8S8H1)
  D-glyceraldehyde 3-phosphate = dihydroxyacetone phosphate [RHEA:18585]
Member: phosphoenolpyruvate carboxykinase (ATP) (EC 4.1.1.49). Genes: CCHL11_07093 (A0A1Q8S3N8)
  oxaloacetate + ATP = phosphoenolpyruvate + ADP + CO2 [RHEA:18617]
Member: pyruvate carboxylase (EC 6.4.1.1). Genes: CCHL11_02074 (A0A1Q8S6K8)
  hydrogencarbonate + pyruvate + ATP = oxaloacetate + ADP + phosphate + H(+) [RHEA:20844]
